One subsystem of EMBL GEMs Saccharibacter floricola DSM 15669, a genome-scale metabolic model of Saccharibacter floricola DSM 15669: 4 reactions and 1 gene.
The model file names no subsystems; reactions are grouped by the subsystem or pathway that their identifiers have in BiGG, VMH, KEGG or MetaCyc, so a group may be only a fragment of its pathway.

reaction | equation | compartment | EC | gene rule | PMID
4 carboxy 2 hydroxymuconate 6 semialdehyde dehydrogenase | H2O + Nicotinamide adenine dinucleotide + 2-Hydroxy-5-carboxymethylmuconate-Semialdehyde => 2 H+ + Nicotinamide adenine dinucleotide - reduced + 5-Carboxymethyl-2-hydroxymuconate | cytosol | 1.2.1.60 | - | -
5 carboxymethyl 2 hydroxymuconate delta isomerase | 5-Carboxymethyl-2-hydroxymuconate => 5-Carboxy-2-oxohept-3-enedioate | cytosol | 5.3.3.10 | - | -
2-hydroxyhepta-2,4-diene-1,7-dioate isomerase | 2-Hydroxyhepta-2-4-dienedioate <=> 2-Oxohept-3-ene-1,7-dioate | cytosol | - | WP_018979966.1 | -
2-oxo-hept-3-ene-1,7-dioate hydratase | H2O + 2-Oxohept-3-ene-1,7-dioate => 2,4-Dihydroxyhept-2-enedioate | cytosol | 4.2.1.- | - | -

Subsystem: Tyrosine metabolism